Hydrogen sulfide biosynthesis in Caulobacter vibrioides NA1000

Class: Sulfur metabolism. Proteins placed by automatic annotation (unreviewed entries).

Sub-pathway: sulfite from sulfate
Step 1 of 3: sulfate adenylyltransferase (EC 2.7.7.4). Genes: cysD (CCNA_01550, A0A0H3C6X6)
  sulfate + ATP + H(+) = adenosine 5'-phosphosulfate + diphosphate [RHEA:18133]
Step 1 of 3: sulfate adenylyltransferase (EC 2.7.7.4); adenylyl-sulfate kinase (EC 2.7.1.25). Genes: cysC (CCNA_01549, A0A0H3C9Q7)
  sulfate + ATP + H(+) = adenosine 5'-phosphosulfate + diphosphate [RHEA:18133]
  adenosine 5'-phosphosulfate + ATP = 3'-phosphoadenylyl sulfate + ADP + H(+) [RHEA:24152]
